Organism: Mucilaginibacter gossypii. Proteins placed by automatic annotation (unreviewed entries).

Sub-pathway: pyridoxine 5'-phosphate from D-erythrose 4-phosphate
Step 3 of 5: phosphoserine transaminase (EC 2.6.1.52). Genes: serC (SAMN05192573_101474, A0A1G7P9P4)
  O-phospho-L-serine + 2-oxoglutarate = 3-phosphooxypyruvate + L-glutamate [RHEA:14329]
  4-(phosphooxy)-L-threonine + 2-oxoglutarate = (R)-3-hydroxy-2-oxo-4-phosphooxybutanoate + L-glutamate [RHEA:16573]
Step 5 of 5: pyridoxine 5'-phosphate synthase (EC 2.6.99.2). Genes: pdxJ (SAMN05192573_11366, A0A1G8FUJ2)
  3-amino-2-oxopropyl phosphate + 1-deoxy-D-xylulose 5-phosphate = pyridoxine 5'-phosphate + phosphate + 2 H2O + H(+) [RHEA:15265]

Pathway: pyridoxine 5'-phosphate biosynthesis (cofactor biosynthesis) in Mucilaginibacter gossypii.
